L-homocysteine biosynthesis in Thermodesulfitimonas autotrophica

Class: Amino-acid biosynthesis. Proteins placed by automatic annotation (unreviewed entries).

Sub-pathway: L-homocysteine from S-adenosyl-L-homocysteine
Step 1 of 1: adenosylhomocysteinase (EC 3.13.2.1). Genes: ahcY (EDD75_1714, A0A3N5B1A9)
  S-adenosyl-L-homocysteine + H2O = L-homocysteine + adenosine [RHEA:21708]
